One subsystem of 1202713.3 (emmamglass/ProbioticsAndWomensHealth), a genome-scale metabolic model of Paenalcaligenes suwonensis: 11 reactions and 3 genes.
The model file names no subsystems; reactions are grouped by the subsystem or pathway that their identifiers have in BiGG, VMH, KEGG or MetaCyc, so a group may be only a fragment of its pathway.
The model names genes by KEGG entries, such as doe:DENOEST_0155. These are probably homologs, not this organism's own genes.

- Cortol + NAD <-> Urocortisol + NADH + H+ in the cytosol. Cortol:NAD+ oxidoreductase (EC 1.1.1.53), encoded by doe:DENOEST_0155.
- Cortolone + NAD <-> Urocortisone + NADH + H+ in the cytosol. Cortolone:NAD+ oxidoreductase (EC 1.1.1.53), encoded by doe:DENOEST_0155.
- 3alpha,20alpha,21-Trihydroxy-5beta-pregnane-11-one + NAD <-> 5beta-Pregnane-3alpha,21-diol-11,20-dione + NADH + H+ in the cytosol. 3Alpha,20Alpha,21-Trihydroxy-5Beta-Pregnane-11-One:Nad+ Oxidoreductase (EC 1.1.1.53), encoded by doe:DENOEST_0155.
- Diol + NAD <-> 3alpha-Hydroxy-5beta-pregnane-20-one + NADH + H+ in the cytosol. Pregnanediol:NAD+ oxidoreductase (EC 1.1.1.53), encoded by doe:DENOEST_0155.
- Estradiol + NAD <-> Estrone + NADH + H+ in the cytosol. 17beta,20alpha-hydroxysteroid dehydrogenase (EC 1.1.1.51, 1.1.1.62), encoded by kna:B0W47_14495.
- NADP + Estradiol <-> NADPH + H+ + Estrone in the cytosol. 17beta,20alpha-hydroxysteroid dehydrogenase (EC 1.1.1.51, 1.1.1.62), encoded by kna:B0W47_14495.
- Androstenediol + NADP <-> DHA + NADPH + H+ in the cytosol. Androst-5-ene-3beta,17beta-diol:NADP+ oxidoreductase (EC 1.1.1.51), encoded by kna:B0W47_14495.
- NAD + Androstenediol <-> NADH + H+ + DHA in the cytosol. Androst-5-ene-3beta,17beta-diol:NAD+ oxidoreductase (EC 1.1.1.51), encoded by kna:B0W47_14495.
- Testosterone + NAD <-> Androstenedione + NADH + H+ in the cytosol. 3-Alpha (17-Beta)-Hydroxysteroid Dehydrogenase (Nad+) (EC 1.1.1.239, 1.1.1.51, 1.1.1.63), encoded by kna:B0W47_14495.
- NADP + Testosterone <-> NADPH + H+ + Androstenedione in the cytosol. Testosterone 17-Beta-Dehydrogenase (Nadp+) (EC 1.1.1.51, 1.1.1.64), encoded by kna:B0W47_14495.
- Estrone 3-sulfate + H2O -> Sulfate + H+ + Estrone in the cytosol. Estrone 3-sulfate sulfohydrolase (EC 3.1.6.1, 3.1.6.2), encoded by vir:X953_15095.

Genes: doe:DENOEST_0155, kna:B0W47_14495, vir:X953_15095

Subsystem: Steroid hormone biosynthesis